Sulfur metabolism - Prescottella soli
KEGG pathway psow00920
Organism: Prescottella soli (Prokaryotes > Bacteria > Actinomycetota > Prescottella)
Projected from a reference pathway through KEGG orthologs, so not all of it need apply to this organism.
Only part of this genome's gene assignments is listed here.
Class: Metabolism > Energy metabolism

Sulfur is an essential element for life and the metabolism of organic sulfur compounds plays an important role in the global sulfur cycle. Sulfur occurs in various oxidation states ranging from +6 in sulfate to -2 in sulfide (H2S). Sulfate reduction can occur in both an energy consuming assimilatory pathway and an energy producing dissimilatory pathway. The assimilatory pathway, which is found in a wide range of organisms, produces reduced sulfur compounds for the biosynthesis of S-containing amino acids and does not lead to direct excretion of sulfide. In the dissimilatory pathway, which is restricted to obligatory anaerobic bacterial and archaeal lineages, sulfate (or sulfur) is the terminal electron acceptor of the respiratory chain producing large quantities of inorganic sulfide. Both pathways start from the activation of sulfate by reaction with ATP to form adenylyl sulfate (APS). In the assimilatory pathway APS is converted to 3'-phosphoadenylyl sulfate (PAPS) and then reduced to sulfite, and sulfite is further reduced to sulfide by the assimilatory sulfite reductase. In the dissimilatory pathway APS is directly reduced to sulfite, and sulfite is further reduced to sulfide by the dissimilatory sulfite reductase. The capacity for oxidation of sulfur is quite widespread among bacteria and archaea, comprising phototrophs and chemolithoautotrophs. The SOX (sulfur-oxidation) system is a well-known sulfur oxidation pathway and is found in both photosynthetic and non-photosynthetic sulfur-oxidizing bacteria. Green sulfur bacteria and purple sulfur bacteria carry out anoxygenic photosynthesis with reduced sulfur compounds such as sulfide and elemental sulfur, as well as thiosulfate (in some species with the SOX system), as the electron donor for photoautotrophic growth. In some chemolithoautotrophic sulfur oxidizers (such as Thiobacillus denitrificans), it has been suggested that dissimilatory sulfur reduction enzymes operate in the reverse direction, forming a sulfur oxidation pathway from sulfite to APS and then to sulfate.

## Assimilatory sulfate reduction, sulfate => H2S (module M00176, complete in this genome)
Step 1: Sulfate <=> Adenylyl sulfate. ATP + Sulfate <=> Diphosphate + Adenylyl sulfate (R00529, EC 2.7.7.4). Catalysed by bifunctional enzyme CysN/CysC: cysC (ABI214_05325), cysN (ABI214_12835); sulfate adenylyltransferase subunit 2: cysD (ABI214_05330), cysD (ABI214_12840), cysD (ABI214_23815).
Step 2: Adenylyl sulfate => 3'-Phosphoadenylyl sulfate. ATP + Adenylyl sulfate <=> ADP + 3'-Phosphoadenylyl sulfate (R00509, EC 2.7.1.25). Catalysed by bifunctional enzyme CysN/CysC: cysC, cysN.
Step 3: 3'-Phosphoadenylyl sulfate => Sulfite. Reaction R02021.
Step 4: Sulfite <=> Hydrogen sulfide. Reaction R00858 or R00859.

## Further reactions
- L-Serine => O-Acetyl-L-serine. L-Serine + Acetyl-CoA <=> O-Acetyl-L-serine + CoA (R00586, EC 2.3.1.30). Catalysed by serine O-acetyltransferase: epsC (ABI214_17290).
- 3'-Phosphoadenylyl sulfate => Adenylyl sulfate. 3'-Phosphoadenylyl sulfate + H2O <=> Adenylyl sulfate + Orthophosphate (R00508, EC 3.1.3.7). Catalysed by 3'(2'), 5'-bisphosphate nucleotidase: ABI214_12845.
- L-Homoserine => O-Succinyl-L-homoserine. Succinyl-CoA + L-Homoserine <=> CoA + O-Succinyl-L-homoserine (R01777, EC 2.3.1.46). Catalysed by homoserine O-succinyltransferase/O-acetyltransferase: metA (ABI214_00130).

## Other genes on the map
- cysT (ABI214_23765): sulfate/thiosulfate transport system permease protein [K02046]
- ABI214_06495: ABC transporter substrate-binding protein [K15553]

## Modules complete in this genome
- Cysteine biosynthesis, serine => cysteine (M00021)
- Assimilatory sulfate reduction, sulfate => H2S (M00176)
